Fatty acid biosynthesis in unclassified Oscillospiraceae (metagenomic species pangenome msp_0932)
Subsystem of Gut microbiome atlas model msp_0932, a genome-scale metabolic model of unclassified Oscillospiraceae (metagenomic species pangenome msp_0932). It holds 10 reactions.
The model file names no subsystems; reactions are grouped by the subsystem or pathway that their identifiers have in BiGG, VMH, KEGG or MetaCyc, so a group may be only a fragment of its pathway.

1. Acetyl-CoA:carbon-dioxide ligase (ADP-forming), EC 6.4.1.2
   ATP + Acetyl-CoA + H2CO3 <=> ADP + Phosphate + H+ + Malonyl-CoA  (cytosol)

2. Palmitate:CoA ligase (AMP-forming), EC 6.2.1.3
   ATP + CoA + H+ + Palmitate => PPi + AMP + Palmitoyl-CoA  (cytosol)

3. (3R)-3-Hydroxypalmitoyl-[acyl-carrier-protein]:NADP+ oxidoreductase, EC 1.1.1.100, 2.3.1.85, 2.3.1.86
   NADPH + H+ + 3-oxohexadecanoyl-acp => NADP + R-3-hydroxypalmitoyl-acyl-carrierprotein-  (cytosol)

4. (3R)-3-Hydroxyhexanoyl-[acyl-carrier-protein]:NADP+ oxidoreductase, EC 1.1.1.100, 2.3.1.85, 2.3.1.86
   NADPH + H+ + 3-Oxohexanoyl-[acp] => NADP + D-3-Hydroxyhexanoyl-[acp]  (cytosol)

5. (3R)-3-Hydroxydecanoyl-[acyl-carrier-protein]:NADP+ oxidoreductase, EC 1.1.1.100, 2.3.1.85, 2.3.1.86
   NADPH + H+ + 3-oxodecanoyl-acp => NADP + (R)-3-Hydroxydecanoyl-[acyl-carrier protein]  (cytosol)

6. (3R)-3-Hydroxybutanoyl-[acyl-carrier protein]:NADP+ oxidoreductase, EC 1.1.1.100, 2.3.1.85, 2.3.1.86
   NADP + (R)-3-Hydroxybutanoyl-[acyl-carrier protein] <=> NADPH + H+ + Acetoacetyl-ACP  (cytosol)

7. (3R)-3-Hydroxydodecanoyl-[acyl-carrier-protein]:NADP+ oxidoreductase, EC 1.1.1.100, 2.3.1.85, 2.3.1.86
   NADPH + H+ + 3-oxododecanoyl-acp => NADP + D-3-Hydroxydodecanoyl-[acp]  (cytosol)

8. (3R)-3-Hydroxyoctanoyl-[acyl-carrier-protein]:NADP+ oxidoreductase, EC 1.1.1.100, 2.3.1.85, 2.3.1.86
   NADPH + H+ + 3-oxooctanoyl-acp => NADP + (R)-3-Hydroxyoctanoyl-[acyl-carrier protein]  (cytosol)

9. (3R)-3-Hydroxytetradecanoyl-[acyl-carrier-protein]:NADP+, EC 1.1.1.100, 2.3.1.85, 2.3.1.86
   NADPH + H+ + 3-oxotetradecanoyl-acp => NADP + HMA  (cytosol)

10. 3oxoacyl-acp reductase (c18:0), EC 1.1.1.100
   NADPH + H+ + 3-Oxostearoyl-[acp] => NADP + 3-Hydroxystearoyl-[acp]  (cytosol)